MapMan bin: Cytoskeleton organisation > cytoskeleton-plasma membrane-cell wall interface > integrin-like protein (AT14a)
Species: Populus trichocarpa
Database: MapMan bin assignment (PLAZA 5.0)
Identifier: 20.6.1
Parent bin: Cytoskeleton organisation > cytoskeleton-plasma membrane-cell wall interface

Genes assigned to this bin (7):
- LOC127903947 (UPF0496 protein At4g34320-like)
- LOC127905333 (UPF0496 protein At2g18630-like)
- LOC18099319 (UPF0496 protein At2g18630)
- LOC7457494 (UPF0496 protein At4g34320)
- LOC7461196 (UPF0496 protein At4g34320)
- LOC7478006 (UPF0496 protein At2g18630)
- Potri.005G127300
